FoF1-type ATP synthase in Erythrobacter litoralis HTCC2594

Genome GCF_000013005.1 (Alphaproteobacteria); 8 of 12 orthologous groups present.

- AtpA, FoF1-type ATP synthase, alpha subunit (COG0056; EC 7.1.2.2): EL2594_RS08680 (WP_011414676.1, 509 aa)
- AtpD, FoF1-type ATP synthase, beta subunit (COG0055; EC 7.1.2.2): EL2594_RS08695 (WP_011414679.1, 485 aa)
- AtpG, FoF1-type ATP synthase, gamma subunit (COG0224; EC 7.1.2.2): EL2594_RS08685 (WP_011414677.1, 290 aa)
- AtpH, FoF1-type ATP synthase, delta subunit (COG0712; EC 7.1.2.2): EL2594_RS08675 (WP_041685898.1, 184 aa)
- AtpC, FoF1-type ATP synthase, epsilon subunit (COG0355; EC 7.1.2.2): EL2594_RS08700 (WP_011414680.1, 85 aa)
- AtpB, FoF1-type ATP synthase, membrane subunit a (COG0356; EC 7.1.2.2): EL2594_RS07460 (WP_041685819.1, 252 aa)
- AtpF, FoF1-type ATP synthase, membrane subunit b or b' (COG0711; EC 7.1.2.2): EL2594_RS07445 (WP_011414430.1, 187 aa), EL2594_RS07450 (WP_011414431.1, 164 aa)
- AtpZ, FoF1-type ATP synthase AtpZ/Atp1/AtpQ subunit, putative Ca2+/Mg2+ transporter (COG5336; EC 7.1.2.2): EL2594_RS07465 (WP_011414434.1, 111 aa)
Not found in this genome: AtpE (COG0636), AtpI (COG3312), Atp1 (COG5756), AtpR (COG5757)
